Organism: Enterococcus italicus DSM 15952. Proteins placed by automatic annotation (unreviewed entries).

Member: aldose 1-epimerase (EC 5.1.3.3). Genes: galM (HMPREF9088_1958, E6LHW8)
  alpha-D-glucose = beta-D-glucose [RHEA:10264]

Pathway: hexose metabolism (carbohydrate metabolism) in Enterococcus italicus DSM 15952.
